A KEGG organism pathway
Organism: Leifsonia sp. PS1209 (Prokaryotes > Bacteria > Actinomycetota > Leifsonia)
Derived from the reference map by orthology, which does not show that the pathway is active here.
Only part of this genome's gene assignments is listed here.

[Reaction sequence 1 (genes listed for only part of it)]
1) L-Valine <=> 3-Methyl-2-oxobutanoic acid. L-Valine + 2-Oxoglutarate <=> 3-Methyl-2-oxobutanoic acid + L-Glutamate (R01214, EC 2.6.1.42). Catalysed by branched-chain amino acid aminotransferase: HF024_08085.
2) 3-Methyl-2-oxobutanoic acid => 2-Dehydropantoate. 5,10-Methylenetetrahydrofolate + 3-Methyl-2-oxobutanoic acid + H2O <=> Tetrahydrofolate + 2-Dehydropantoate (R01226, EC 2.1.2.11). Catalysed by 3-methyl-2-oxobutanoate hydroxymethyltransferase: panB (HF024_11325).
3) 2-Dehydropantoate <=> (R)-Pantoate. Reaction R02472.
4) New starting compound: L-Aspartate => beta-Alanine. L-Aspartate <=> beta-Alanine + CO2 (R00489, EC 4.1.1.11). Catalysed by aspartate 1-decarboxylase: HF024_00660.
5) (R)-Pantoate + beta-Alanine => Pantothenate. ATP + (R)-Pantoate + beta-Alanine <=> AMP + Diphosphate + Pantothenate (R02473, EC 6.3.2.1). Catalysed by pantoate--beta-alanine ligase: HF024_16005.

[Reaction sequence 2 (genes listed for only part of it)]
1) Pantothenate => D-4'-Phosphopantothenate. Reaction R03018.
2) D-4'-Phosphopantothenate => (R)-4'-Phosphopantothenoyl-L-cysteine. CTP + D-4'-Phosphopantothenate + L-Cysteine <=> CMP + Diphosphate + (R)-4'-Phosphopantothenoyl-L-cysteine (R04231, EC 6.3.2.5). Catalysed by phosphopantothenoylcysteine decarboxylase / phosphopantothenate---cysteine ligase: HF024_10750.
3) (R)-4'-Phosphopantothenoyl-L-cysteine => Pantetheine 4'-phosphate. (R)-4'-Phosphopantothenoyl-L-cysteine <=> Pantetheine 4'-phosphate + CO2 (R03269, EC 4.1.1.36). Catalysed by phosphopantothenoylcysteine decarboxylase / phosphopantothenate---cysteine ligase: HF024_10750.
4) Pantetheine 4'-phosphate <=> Dephospho-CoA. ATP + Pantetheine 4'-phosphate <=> Diphosphate + Dephospho-CoA (R03035, EC 2.7.7.3). Catalysed by pantetheine-phosphate adenylyltransferase: coaD (HF024_08365).
5) Dephospho-CoA => CoA. Reaction R00130.

[Further reactions]
* 3-Aminopropanal => beta-Alanine. 3-Aminopropanal + NAD+ + H2O <=> beta-Alanine + NADH + H+ (R00904, EC 1.2.1.3). Catalysed by aldehyde dehydrogenase (NAD+): HF024_07240.
* Pyruvate => (S)-2-Acetolactate. (S)-2-Acetolactate + CO2 <=> 2 Pyruvate (R00226, EC 2.2.1.6). Catalysed by acetolactate synthase I/II/III large subunit: HF024_08020; acetolactate synthase I/III small subunit: ilvN (HF024_08025).
* (S)-2-Acetolactate => (R)-2,3-Dihydroxy-3-methylbutanoate. (R)-2,3-Dihydroxy-3-methylbutanoate + NADP+ <=> (S)-2-Acetolactate + NADPH + H+ (R04439, EC 1.1.1.86). Catalysed by ketol-acid reductoisomerase: ilvC (HF024_08030).
* (R)-2,3-Dihydroxy-3-methylbutanoate => 3-Methyl-2-oxobutanoic acid. (R)-2,3-Dihydroxy-3-methylbutanoate <=> 3-Methyl-2-oxobutanoic acid + H2O (R04441, EC 4.2.1.9). Catalysed by dihydroxy-acid dehydratase: ilvD (HF024_08015).

Name of this pathway: Pantothenate and CoA biosynthesis - Leifsonia sp. PS1209
KEGG pathway leif00770
Class: Metabolism > Metabolism of cofactors and vitamins

[Modules complete in this genome]
* Valine/isoleucine biosynthesis, pyruvate => valine / 2-oxobutanoate => isoleucine (M00019)
* Pantothenate biosynthesis, valine/L-aspartate => pantothenate (M00119)
* Coenzyme A biosynthesis, pantothenate => CoA (M00120)
